Organism: Elaeis guineensis
Source: MapMan bin assignment (PLAZA 5.0)

I (4):
p5.00_sc00001_p0491, p5.00_sc00004_p0248, p5.00_sc00064_p0074, p5.00_sc00064_p0077

II (3):
p5.00_sc00004_p0242, p5.00_sc00035_p0142, p5.00_sc00036_p0047

III (2):
p5.00_sc00035_p0050, p5.00_sc00049_p0018

MapMan bin: Lipid metabolism > fatty acid biosynthesis > plastidial fatty acid synthase (ptFAS) system > ketoacyl-ACP synthase (ptKAS) activities
Identifier: 5.1.4.2
Parent bin: Lipid metabolism > fatty acid biosynthesis > plastidial fatty acid synthase (ptFAS) system
Child terms with annotated genes: Lipid metabolism > fatty acid biosynthesis > plastidial fatty acid synthase (ptFAS) system > ketoacyl-ACP synthase (ptKAS) activities > ketoacyl-ACP synthase I (4); Lipid metabolism > fatty acid biosynthesis > plastidial fatty acid synthase (ptFAS) system > ketoacyl-ACP synthase (ptKAS) activities > ketoacyl-ACP synthase II (3); Lipid metabolism > fatty acid biosynthesis > plastidial fatty acid synthase (ptFAS) system > ketoacyl-ACP synthase (ptKAS) activities > ketoacyl-ACP synthase III (2)
